A KEGG organism pathway
Organism: Pseudomonas fulva (Prokaryotes > Bacteria > other Gammaproteobacteria > Pseudomonas)
Derived from the reference map by orthology, which does not show that the pathway is active here.

## Reaction sequence 1
1) Catechol => cis,cis-Muconate. Catechol + Oxygen <=> cis,cis-Muconate (R00817, EC 1.13.11.1). Catalysed by catechol 1,2-dioxygenase: Psefu_2033.
2) cis,cis-Muconate <=> (S)-5-Oxo-2,5-dihydrofuran-2-acetate (R06989, EC 5.5.1.1). Catalysed by muconate cycloisomerase: Psefu_2031.
3) (S)-5-Oxo-2,5-dihydrofuran-2-acetate <=> 2-Oxo-2,3-dihydrofuran-5-acetate (R06990, EC 5.3.3.4). Catalysed by muconolactone D-isomerase: Psefu_2032.
4) 2-Oxo-2,3-dihydrofuran-5-acetate => 3-Oxoadipate. 2-Oxo-2,3-dihydrofuran-5-acetate + H2O <=> 3-Oxoadipate (R02991, EC 3.1.1.24). Catalysed by 3-oxoadipate enol-lactonase: Psefu_2040, Psefu_1106, Psefu_2997.

## Further reactions
Cyclohexane-1-carboxylate => trans-4-Hydroxycyclohexanecarboxylate. Cyclohexane-1-carboxylate + 2 Reduced ferredoxin + Oxygen + 2 H+ <=> trans-4-Hydroxycyclohexanecarboxylate + 2 Oxidized ferredoxin + H2O (R13327, EC 1.14.15.40). Catalysed by ferredoxin, 2Fe-2S: Psefu_3298.
3-Oxoadipyl-CoA => Succinyl-CoA + Acetyl-CoA. Succinyl-CoA + Acetyl-CoA <=> CoA + 3-Oxoadipyl-CoA (R00829, EC 2.3.1.16, 2.3.1.174). Catalysed by acetyl-CoA acyltransferase: Psefu_2917; 3-oxoadipyl-CoA thiolase: Psefu_2037, Psefu_1301.
3,4-Dihydroxybenzoate => 3-Carboxy-cis,cis-muconate. 3,4-Dihydroxybenzoate + Oxygen <=> 3-Carboxy-cis,cis-muconate (R01631, EC 1.13.11.3). Catalysed by protocatechuate 3,4-dioxygenase, alpha subunit: Psefu_2781; protocatechuate 3,4-dioxygenase, beta subunit: Psefu_2782.
3-Carboxy-cis,cis-muconate => 2-Carboxy-2,5-dihydro-5-oxofuran-2-acetate. 2-Carboxy-2,5-dihydro-5-oxofuran-2-acetate <=> 3-Carboxy-cis,cis-muconate (R03307, EC 5.5.1.2). Catalysed by 3-carboxy-cis,cis-muconate cycloisomerase: Psefu_2039.
2-Carboxy-2,5-dihydro-5-oxofuran-2-acetate <=> 2-Oxo-2,3-dihydrofuran-5-acetate. 2-Carboxy-2,5-dihydro-5-oxofuran-2-acetate <=> 2-Oxo-2,3-dihydrofuran-5-acetate + CO2 (R03470, EC 4.1.1.44). Catalysed by 4-carboxymuconolactone decarboxylase: Psefu_0094, Psefu_1111, Psefu_2041.
Parapyruvate => Pyruvate. Parapyruvate <=> 2 Pyruvate (R00008, EC 4.1.3.17). Catalysed by 4-hydroxy-4-methyl-2-oxoglutarate aldolase: Psefu_2375.
4-Hydroxybenzoate <=> 3,4-Dihydroxybenzoate. 4-Hydroxybenzoate + Oxygen + NADPH + H+ <=> 3,4-Dihydroxybenzoate + NADP+ + H2O (R01298, EC 1.14.13.2). Catalysed by p-hydroxybenzoate 3-monooxygenase: Psefu_4056.
4-Hydroxybenzoyl-CoA => 4-Hydroxybenzoate. 4-Hydroxybenzoyl-CoA + H2O <=> 4-Hydroxybenzoate + CoA (R01301, EC 3.1.2.23). Catalysed by 4-hydroxybenzoyl-CoA thioesterase: Psefu_1530.
3-Hydroxypimeloyl-CoA => 3-Oxopimeloyl-CoA. 3-Hydroxypimeloyl-CoA + NAD+ <=> 3-Oxopimeloyl-CoA + NADH + H+ (R05305, EC 1.1.1.35). Catalysed by 3-hydroxyacyl-CoA dehydrogenase / enoyl-CoA hydratase / 3-hydroxybutyryl-CoA epimerase / enoyl-CoA isomerase: Psefu_2918; 3-hydroxyacyl-CoA dehydrogenase: Psefu_1300.
3-Oxopimeloyl-CoA => Glutaryl-CoA. 3-Oxopimeloyl-CoA + CoA <=> Glutaryl-CoA + Acetyl-CoA (R05586, EC 2.3.1.16). Catalysed by acetyl-CoA acyltransferase: Psefu_2917.
Glutaryl-CoA => Crotonoyl-CoA. Glutaryl-CoA + Electron-transferring flavoprotein <=> Crotonoyl-CoA + Reduced electron-transferring flavoprotein + CO2 (R02488, EC 1.3.8.6). Catalysed by glutaryl-CoA dehydrogenase: Psefu_0211.
Crotonoyl-CoA => (S)-3-Hydroxybutanoyl-CoA. (S)-3-Hydroxybutanoyl-CoA <=> Crotonoyl-CoA + H2O (R03026, EC 4.2.1.17). Catalysed by 3-hydroxyacyl-CoA dehydrogenase / enoyl-CoA hydratase / 3-hydroxybutyryl-CoA epimerase / enoyl-CoA isomerase: Psefu_2918.
Acetoacetyl-CoA => Acetyl-CoA. 2 Acetyl-CoA <=> CoA + Acetoacetyl-CoA (R00238, EC 2.3.1.16, 2.3.1.9). Catalysed by acetyl-CoA C-acetyltransferase: Psefu_0532, Psefu_3385, Psefu_1720, Psefu_4042; acetyl-CoA acyltransferase: Psefu_2917.
4-Carboxy-4-hydroxy-2-oxoadipate <=> Oxaloacetate + Pyruvate (R00350, EC 4.1.3.17). Catalysed by 4-hydroxy-4-methyl-2-oxoglutarate aldolase: Psefu_2375.
Benzoate => (1R,6S)-1,6-Dihydroxycyclohexa-2,4-diene-1-carboxylate. Benzoate + NADH + H+ + Oxygen <=> (1R,6S)-1,6-Dihydroxycyclohexa-2,4-diene-1-carboxylate + NAD+ (R05621, EC 1.14.12.10). Catalysed by benzoate/toluate 1,2-dioxygenase subunit alpha: Psefu_2023; benzoate/toluate 1,2-dioxygenase subunit beta: Psefu_2024; benzoate/toluate 1,2-dioxygenase reductase component: Psefu_2025.
(1R,6S)-1,6-Dihydroxycyclohexa-2,4-diene-1-carboxylate => Catechol. (1R,6S)-1,6-Dihydroxycyclohexa-2,4-diene-1-carboxylate + NAD+ <=> Catechol + NADH + CO2 + H+ (R00813, EC 1.3.1.25). Catalysed by dihydroxycyclohexadiene carboxylate dehydrogenase: Psefu_2026.
Benzoate => (1R,6S)-1,6-Dihydroxycyclohexa-2,4-diene-1-carboxylate. Benzoate + NADPH + H+ + Oxygen <=> (1R,6S)-1,6-Dihydroxycyclohexa-2,4-diene-1-carboxylate + NADP+ (R05622, EC 1.14.12.10). Catalysed by benzoate/toluate 1,2-dioxygenase subunit alpha: Psefu_2023; benzoate/toluate 1,2-dioxygenase subunit beta: Psefu_2024; benzoate/toluate 1,2-dioxygenase reductase component: Psefu_2025.

## Compounds on the reference map, across all species
Pyruvate; Acetyl-CoA; Oxaloacetate; Acetaldehyde; Catechol; Succinyl-CoA; Phenol; 4-Hydroxybenzoate; Benzoate; 2,3-Dihydroxybenzoate; 3,4-Dihydroxybenzoate; Acetoacetyl-CoA; Benzoyl-CoA; Glutaryl-CoA; Hydroquinone; 3-Hydroxybenzoate; 2-Hydroxy-2,4-pentadienoate; 2,5-Dihydroxybenzoate; 2-Hydroxymuconate semialdehyde; 3-Oxoadipate; Crotonoyl-CoA; Pimeloyl-CoA; (S)-3-Hydroxybutanoyl-CoA; 3-Carboxy-cis,cis-muconate; 2-Carboxy-2,5-dihydro-5-oxofuran-2-acetate; Benzene; Resorcinol; 2-Maleylacetate; 3-Oxoadipyl-CoA; Glutaconyl-1-CoA; cis,cis-Muconate; 2-Hydroxymuconate; 4-Methoxybenzoate; Benzene-1,2,4-triol; 4-Hydroxybenzoyl-CoA; gamma-Oxalocrotonate; 2-Oxo-2,3-dihydrofuran-5-acetate; 4-Hydroxy-2-oxopentanoate; 2-Pyrone-4,6-dicarboxylate; 3-Hydroxy-cis,cis-muconate; 4-Oxocyclohexanecarboxylate; cis-1,2-Dihydrobenzene-1,2-diol; 4-Carboxy-4-hydroxy-2-oxoadipate; (1E,3E)-4-Hydroxybuta-1,3-diene-1,2,4-tricarboxylate; trans-4-Hydroxycyclohexanecarboxylate; (1E)-4-Oxobut-1-ene-1,2,4-tricarboxylate; 3-Carboxy-2-hydroxymuconate semialdehyde; 4-Carboxy-2-hydroxymuconate semialdehyde; 3-Carboxy-2,5-dihydro-5-oxofuran-2-acetate; 2-Hydroxy-2-hydropyrone-4,6-dicarboxylate; Parapyruvate; 4-Methylene-2-oxoglutarate; (1R,6S)-1,6-Dihydroxycyclohexa-2,4-diene-1-carboxylate; Cyclohexa-1,5-diene-1-carbonyl-CoA; 2-Aminobenzenesulfonate; 3-Sulfocatechol; 3-Hydroxypimeloyl-CoA; 3-Oxopimeloyl-CoA; 6-Carboxyhex-2-enoyl-CoA; 6-Hydroxycyclohex-1-ene-1-carbonyl-CoA; Cyclohexa-2,5-diene-1-carbonyl-CoA; Cyclohexa-1,4-diene-1-carbonyl-CoA; Cyclohex-1-ene-1-carbonyl-CoA; 2-Hydroxycyclohexane-1-carbonyl-CoA; 2-Oxocyclohexane-1-carbonyl-CoA; 6-Oxocyclohex-1-ene-1-carbonyl-CoA; Cyclohexane-1-carboxylate; Cyclohexane-1-carbonyl-CoA; 5-Carboxy-2-pentenoyl-CoA; (S)-5-Oxo-2,5-dihydrofuran-2-acetate; 3,4-Didehydroadipyl-CoA; 3,4-Didehydroadipyl-CoA semialdehyde; 2,3-Epoxy-2,3-dihydrobenzoyl-CoA; 2,6-Dihydroxybenzoate; cis-4-Hydroxycyclohexane-1-carboxylate; 4-Oxocyclohex-2-ene-1-carboxylate; 4-Oxocyclohex-2,5-dienecarboxylate

The pathway described above: Benzoate degradation - Pseudomonas fulva
KEGG pathway pfv00362
Class: Metabolism > Xenobiotics biodegradation and metabolism

## Modules complete in this genome
Benzoate degradation, benzoate => catechol / methylbenzoate => methylcatechol (M00551)
Catechol ortho-cleavage, catechol => 3-oxoadipate (M00568)

## Related pathways
Glycolysis / Gluconeogenesis; Citrate cycle (TCA cycle); Tyrosine metabolism; Phenylalanine metabolism; Chlorocyclohexane and chlorobenzene degradation; Aminobenzoate degradation; Folate biosynthesis
